DTTP biosynthesis in Mariprofundus erugo

Class: Pyrimidine metabolism. Proteins placed by automatic annotation (unreviewed entries).

Member: thymidylate synthase (EC 2.1.1.45). Genes: thyA (FEF65_02430, A0A5R9GQM8)
  dUMP + (6R)-5,10-methylene-5,6,7,8-tetrahydrofolate = 7,8-dihydrofolate + dTMP [RHEA:12104]
